Organism: Erigeron canadensis
Source: MapMan bin assignment (PLAZA 5.0)

Genes assigned to this bin (4):
ECA232G4451, ECA233G0743, ECA248G2011, ECA233G3120

MapMan bin: External stimuli response > pathogen > pattern-triggered immunity (PTI) network > bacterial elicitor response > FLS2-BAK1 flagellin receptor complex > dynamically associated protein kinase (BIK1)
Identifier: 26.9.1.1.1.3
Parent bin: External stimuli response > pathogen > pattern-triggered immunity (PTI) network > bacterial elicitor response > FLS2-BAK1 flagellin receptor complex
